ASNS: predicted functional interactions
Reactome functional interaction network. Organism: Homo sapiens.

- ASNS has a predicted functional interaction (classifier score) with ASS1 (0.89), HDAC2 (0.89), HSPA1A (0.89), PAFAH1B1 (0.91), PHGDH (0.91), PSAT1 (0.89), PTMA (0.91), SOD1 (0.88).